Transport, extracellular in Adhaeribacter aquaticus DSM 16391
Subsystem of EMBL GEMs Adhaeribacter aquaticus DSM 16391, a genome-scale metabolic model of Adhaeribacter aquaticus DSM 16391. It holds 39 reactions and 24 genes.
The model file names no subsystems; reactions are grouped by the subsystem or pathway that their identifiers have in BiGG, VMH, KEGG or MetaCyc, so a group may be only a fragment of its pathway.

- Acetaldehyde [extracellular space] <=> Acetaldehyde [cytosol]. Acetaldehyde reversible transport, spontaneous (no gene).
- 2-Oxoglutarate [extracellular space] + H+ [extracellular space] <=> 2-Oxoglutarate [cytosol] + H+ [cytosol]. 2 oxoglutarate reversible transport via symport, encoded by WP_051360019.1.
- L-Alanine [extracellular space] + H+ [extracellular space] <=> L-Alanine [cytosol] + H+ [cytosol]. L alanine reversible transport via proton symport, encoded by WP_026464345.1.
- L-Arginine [extracellular space] + H+ [extracellular space] => L-Arginine [cytosol] + H+ [cytosol]. L arganine reversible transport via proton symport, encoded by WP_026462804.1.
- L-Arginine [extracellular space] <=> L-Arginine [cytosol]. ARGtiDF, encoded by WP_051359739.1.
- Benzoate [extracellular space] <=> Benzoate [cytosol]. Benzoate transport (diffusion), spontaneous (no gene).
- Choline [extracellular space] + H+ [extracellular space] <=> Choline [cytosol] + H+ [cytosol]. Choline transport via proton symport, encoded by WP_026464640.1.
- CO2 [extracellular space] <=> CO2 [cytosol]. CO2 transporter via diffusion, spontaneous (no gene).
- Deoxyadenosine [extracellular space] + H+ [extracellular space] => Deoxyadenosine [cytosol] + H+ [cytosol]. Deoxyadenosine transport in via proton symport, encoded by WP_026462805.1.
- Deoxycytidine [extracellular space] + H+ [extracellular space] => Deoxycytidine [cytosol] + H+ [cytosol]. Deoxycytidine transport in via proton symport, encoded by WP_026462805.1.
- H+ [extracellular space] + D-Lactate [extracellular space] <=> H+ [cytosol] + D-Lactate [cytosol]. D lactate transport via proton symport, encoded by WP_026464283.1.
- Deoxyuridine [extracellular space] + H+ [extracellular space] => Deoxyuridine [cytosol] + H+ [cytosol]. Deoxyuridine transport in via proton symport, encoded by WP_026462805.1.
- Ethanolamine [extracellular space] <=> Ethanolamine [cytosol]. Ethanolamine transport via diffusion  extracellular, no gene assigned.
- L-Fucose [extracellular space] + H+ [extracellular space] <=> L-Fucose [cytosol] + H+ [cytosol]. L-fucose transport via proton symport, encoded by WP_026464218.1.
- D-Glucose [extracellular space] + H+ [extracellular space] => D-Glucose [cytosol] + H+ [cytosol]. D-glucose transport in via proton symport, encoded by WP_026463581.1.
- Glycolate [extracellular space] + H+ [extracellular space] <=> Glycolate [cytosol] + H+ [cytosol]. Glycolate transport via proton symport, reversible, encoded by WP_026464283.1.
- Glycerol [cytosol] <=> Glycerol [extracellular space]. Glycerol transport via channel, encoded by WP_026463377.1.
- Reduced glutathione [extracellular space] => Reduced glutathione [cytosol]. Glutathione transport, no gene assigned.
- H2O [extracellular space] <=> H2O [cytosol]. H2O transport via diffusion, spontaneous (no gene).
- Hydrogen sulfide [extracellular space] <=> Hydrogen sulfide [cytosol]. H2St, spontaneous (no gene).
- H+ [extracellular space] + L-Idonate [extracellular space] <=> H+ [cytosol] + L-Idonate [cytosol]. L-idonate transport via proton symport, reversible (EC 3.6.3), encoded by WP_026463579.1.
- H+ [extracellular space] + Potassium [extracellular space] => H+ [cytosol] + Potassium [cytosol]. Potassium reversible transport  via proton symport, encoded by WP_026464228.1.
- H+ [extracellular space] + Lactose [extracellular space] <=> H+ [cytosol] + Lactose [cytosol]. Lactose transport via proton symport, no gene assigned.
- H+ [extracellular space] + L-Lactate [extracellular space] <=> H+ [cytosol] + L-Lactate [cytosol]. L lactate reversible transport via proton symport, encoded by WP_026464283.1.
- L-Lysine [extracellular space] <=> L-Lysine [cytosol]. LYStiDF, encoded by WP_051359739.1.
- Sodium [cytosol] + H+ [extracellular space] => H+ [cytosol] + Sodium [extracellular space]. Sodium proton antiporter  HNA is 11, encoded by WP_026462692.1 or WP_026464151.1.
- Ammonium [extracellular space] <=> Ammonium [cytosol]. Ammonia reversible transport, encoded by WP_051359687.1 or WP_071781087.1 (can also be spontaneous).
- O2 [extracellular space] <=> O2 [cytosol]. O2 transport  diffusion, spontaneous (no gene).
- H+ [extracellular space] + Phosphate [extracellular space] <=> H+ [cytosol] + Phosphate [cytosol]. Phosphate reversible transport via symport, encoded by WP_026462382.1 or WP_026464669.1.
- H+ [extracellular space] + (R)-Pantothenate [extracellular space] <=> H+ [cytosol] + (R)-Pantothenate [cytosol]. Pantothenate reversible transport via proton symport, encoded by WP_051359730.1.
- H+ [extracellular space] + L-Proline [extracellular space] <=> H+ [cytosol] + L-Proline [cytosol]. L proline reversible transport via proton symport, encoded by WP_026462372.1 or WP_051359730.1 or WP_051360019.1.
- Sodium [extracellular space] + L-Proline [extracellular space] => Sodium [cytosol] + L-Proline [cytosol]. Na+/Proline-L symporter, encoded by WP_026464059.1.
- Pyridoxine [extracellular space] <=> Pyridoxine [cytosol]. Pyridoxine transport via diffusion, no gene assigned.
- 2 Sodium [extracellular space] + Sulfate [extracellular space] => 2 Sodium [cytosol] + Sulfate [cytosol]. SO4t4 2, encoded by WP_026462663.1.
- H+ [extracellular space] + Succinate [extracellular space] <=> H+ [cytosol] + Succinate [cytosol]. Succinate transport via proton symport, encoded by WP_026463677.1.
- Urea [extracellular space] <=> Urea [cytosol]. Urea transport via facilitate diffusion, no gene assigned.
- H+ [extracellular space] + Uridine [extracellular space] => H+ [cytosol] + Uridine [cytosol]. Uridine transport in via proton symport, encoded by WP_026462805.1.
- Ornithine [extracellular space] <=> Ornithine [cytosol]. Ornithine transport via diffusion, encoded by WP_051359739.1.
- Ornithine [cytosol] + Putrescine [extracellular space] <=> Putrescine [cytosol] + Ornithine [extracellular space]. Putrescine/ornithine antiporter, encoded by WP_026463586.1.

Genes: WP_051360019.1, WP_026464345.1, WP_026462804.1, WP_051359739.1, WP_026464640.1, WP_026462805.1, WP_026464283.1, WP_026464218.1, WP_026463581.1, WP_026463377.1, WP_026463579.1, WP_026464228.1, WP_026462692.1, WP_026464151.1, WP_051359687.1, WP_071781087.1, WP_026462382.1, WP_026464669.1, WP_051359730.1, WP_026462372.1, WP_026464059.1, WP_026463586.1, WP_026462663.1, WP_026463677.1